Organism: Fukomys damarensis. Proteins placed by automatic annotation (unreviewed entries).

Sub-pathway: D-glyceraldehyde 3-phosphate and glycerone phosphate from D-glucose
Step 1 of 4: hexokinase (EC 2.7.1.1); glucokinase (EC 2.7.1.2). Genes: H920_01592 (A0A091E2Z5), H920_01593 (A0A091EMT2)
  D-glucose + ATP = D-glucose 6-phosphate + ADP + H(+) [RHEA:17825]
  a D-hexose + ATP = a D-hexose 6-phosphate + ADP + H(+) [RHEA:22740]
Step 1 of 4: hexokinase (EC 2.7.1.1); glucokinase (EC 2.7.1.2). Genes: H920_05679 (A0A091DRF5), H920_04416 (A0A091DUY2), H920_08430 (A0A091E531)
  D-glucose + ATP = D-glucose 6-phosphate + ADP + H(+) [RHEA:17825]
  a D-hexose + ATP = a D-hexose 6-phosphate + ADP + H(+) [RHEA:22740]
  D-fructose + ATP = D-fructose 6-phosphate + ADP + H(+) [RHEA:16125]
Step 2 of 4: glucose-6-phosphate isomerase (EC 5.3.1.9). Genes: pgi (H920_08533, A0A091DHN6)
  alpha-D-glucose 6-phosphate = beta-D-fructose 6-phosphate [RHEA:11816]
Step 3 of 4: 6-phosphofructokinase (EC 2.7.1.11). Genes: H920_10478 (A0A091D7L1), H920_11342 (A0A091D9X0), H920_13613 (A0A091DQ90)
  beta-D-fructose 6-phosphate + ATP = beta-D-fructose 1,6-bisphosphate + ADP + H(+) [RHEA:16109]
Step 4 of 4: fructose-bisphosphate aldolase (EC 4.1.2.13). Genes: H920_19526 (A0A091CNH0), H920_13082 (A0A091D0G3), H920_02267 (A0A091DVY5), H920_00017 (A0A091E735)
  beta-D-fructose 1,6-bisphosphate = D-glyceraldehyde 3-phosphate + dihydroxyacetone phosphate [RHEA:14729]

Sub-pathway: D-glyceraldehyde 3-phosphate from glycerone phosphate
Step 1 of 1: triose-phosphate isomerase (EC 5.3.1.1); methylglyoxal synthase (EC 4.2.3.3). Genes: H920_18384 (A0A091CQ98), H920_12533 (A0A091D1U6)
  D-glyceraldehyde 3-phosphate = dihydroxyacetone phosphate [RHEA:18585]
  dihydroxyacetone phosphate = methylglyoxal + phosphate [RHEA:17937]

Sub-pathway: pyruvate from D-glyceraldehyde 3-phosphate
Step 1 of 5: glyceraldehyde-3-phosphate dehydrogenase (phosphorylating) (EC 1.2.1.12); glyceraldehyde-3-phosphate dehydrogenase (NAD(P)(+)) (phosphorylating) (EC 1.2.1.59). Genes: H920_06228 (A0A091DPI5)
  D-glyceraldehyde 3-phosphate + phosphate + NAD(+) = (2R)-3-phospho-glyceroyl phosphate + NADH + H(+) [RHEA:10300]
Step 1 of 5: glyceraldehyde-3-phosphate dehydrogenase (phosphorylating) (EC 1.2.1.12); glyceraldehyde-3-phosphate dehydrogenase (NAD(P)(+)) (phosphorylating) (EC 1.2.1.59). Genes: H920_18369 (A0A091CQ87)
  D-glyceraldehyde 3-phosphate + phosphate + NAD(+) = (2R)-3-phospho-glyceroyl phosphate + NADH + H(+) [RHEA:10300]
  S-nitroso-L-cysteinyl-[GAPDH] + L-cysteinyl-[protein] = L-cysteinyl-[GAPDH] + S-nitroso-L-cysteinyl-[protein] [RHEA:66684]
Step 2 of 5: phosphoglycerate kinase (EC 2.7.2.3). Genes: H920_17707 (A0A091CPF1), H920_08216 (A0A091E5L6)
  (2R)-3-phosphoglycerate + ATP = (2R)-3-phospho-glyceroyl phosphate + ADP [RHEA:14801]
Step 2 of 5: phosphoglycerate kinase (EC 2.7.2.3); non-specific serine/threonine protein kinase (EC 2.7.11.1). Genes: H920_12648 (A0A091D1J3)
  (2R)-3-phosphoglycerate + ATP = (2R)-3-phospho-glyceroyl phosphate + ADP [RHEA:14801]
  L-seryl-[protein] + ATP = O-phospho-L-seryl-[protein] + ADP + H(+) [RHEA:17989]
Step 4 of 5: phosphopyruvate hydratase (EC 4.2.1.11). Genes: H920_15693 (A0A091CWB6), H920_11173 (A0A091D5P2), H920_09609 (A0A091DA03)
  (2R)-2-phosphoglycerate = phosphoenolpyruvate + H2O [RHEA:10164]
Step 5 of 5: pyruvate kinase (EC 2.7.1.40); non-specific protein-tyrosine kinase (EC 2.7.10.2); non-specific serine/threonine protein kinase (EC 2.7.11.1). Genes: H920_13717 (A0A091D3V4)
  pyruvate + ATP = phosphoenolpyruvate + ADP + H(+) [RHEA:18157]
  L-tyrosyl-[protein] + ATP = O-phospho-L-tyrosyl-[protein] + ADP + H(+) [RHEA:10596]
  L-threonyl-[protein] + ATP = O-phospho-L-threonyl-[protein] + ADP + H(+) [RHEA:46608]
Step 5 of 5: pyruvate kinase (EC 2.7.1.40); non-specific serine/threonine protein kinase (EC 2.7.11.1); non-specific protein-tyrosine kinase (EC 2.7.10.2). Genes: H920_00623 (A0A091E5K3)
  pyruvate + ATP = phosphoenolpyruvate + ADP + H(+) [RHEA:18157]
  L-threonyl-[protein] + ATP = O-phospho-L-threonyl-[protein] + ADP + H(+) [RHEA:46608]
  L-tyrosyl-[protein] + ATP = O-phospho-L-tyrosyl-[protein] + ADP + H(+) [RHEA:10596]

Not placed at a step:
Other members. Genes: H920_18387 (A0A091CS77)

Pathway: glycolysis (carbohydrate degradation) in Fukomys damarensis.
